A KEGG organism pathway
Organism: Mycobacterium paragordonae (Prokaryotes > Bacteria > Actinomycetota > Mycobacterium)
Derived from the reference map by orthology, which does not show that the pathway is active here.

[Reaction sequence 1 (genes listed for only part of it)]
Step 1: Phosphoenolpyruvate + D-Erythrose 4-phosphate => 2-Dehydro-3-deoxy-D-arabino-heptonate 7-phosphate. Phosphoenolpyruvate + D-Erythrose 4-phosphate + H2O <=> 2-Dehydro-3-deoxy-D-arabino-heptonate 7-phosphate + Orthophosphate (R01826, EC 2.5.1.54). Catalysed by 3-deoxy-7-phosphoheptulonate synthase: C0J29_18120.
Step 2: 2-Dehydro-3-deoxy-D-arabino-heptonate 7-phosphate => 3-Dehydroquinate. 2-Dehydro-3-deoxy-D-arabino-heptonate 7-phosphate <=> 3-Dehydroquinate + Orthophosphate (R03083, EC 4.2.3.4). Catalysed by 3-dehydroquinate synthase: C0J29_12405.
Step 3: 3-Dehydroquinate <=> 3-Dehydroshikimate. 3-Dehydroquinate <=> 3-Dehydroshikimate + H2O (R03084, EC 4.2.1.10). Catalysed by 3-dehydroquinate dehydratase II: aroQ (C0J29_12410).
Step 4: 3-Dehydroshikimate <=> Shikimate. Reaction R02413. No gene is listed for this step.
Step 5: Shikimate => Shikimate 3-phosphate. ATP + Shikimate <=> ADP + Shikimate 3-phosphate (R02412, EC 2.7.1.71). Catalysed by shikimate kinase: C0J29_12400.
Step 6: Shikimate 3-phosphate <=> 5-O-(1-Carboxyvinyl)-3-phosphoshikimate. Phosphoenolpyruvate + Shikimate 3-phosphate <=> Orthophosphate + 5-O-(1-Carboxyvinyl)-3-phosphoshikimate (R03460, EC 2.5.1.19). Catalysed by 3-phosphoshikimate 1-carboxyvinyltransferase: aroA (C0J29_07420).
Step 7: 5-O-(1-Carboxyvinyl)-3-phosphoshikimate => Chorismate. 5-O-(1-Carboxyvinyl)-3-phosphoshikimate <=> Chorismate + Orthophosphate (R01714, EC 4.2.3.5). Catalysed by chorismate synthase: C0J29_12395.

[Reaction sequence 2]
Step 1: Chorismate => Anthranilate. Chorismate + Ammonia <=> Anthranilate + Pyruvate + H2O (R00985, EC 4.1.3.27). Catalysed by anthranilate synthase component I: C0J29_13650. Alternatively: Chorismate + L-Glutamine <=> Anthranilate + Pyruvate + L-Glutamate (R00986, EC 4.1.3.27). Catalysed by anthranilate synthase component I: C0J29_13650.
Step 2: Anthranilate <=> N-(5-Phospho-D-ribosyl)anthranilate. N-(5-Phospho-D-ribosyl)anthranilate + Diphosphate <=> Anthranilate + 5-Phospho-alpha-D-ribose 1-diphosphate (R01073, EC 2.4.2.18). Catalysed by anthranilate phosphoribosyltransferase: trpD (C0J29_18195).
Step 3: N-(5-Phospho-D-ribosyl)anthranilate <=> 1-(2-Carboxyphenylamino)-1-deoxy-D-ribulose 5-phosphate (R03509, EC 5.3.1.24). Catalysed by phosphoribosyl isomerase A: C0J29_13615.
Step 4: 1-(2-Carboxyphenylamino)-1-deoxy-D-ribulose 5-phosphate <=> Indoleglycerol phosphate. 1-(2-Carboxyphenylamino)-1-deoxy-D-ribulose 5-phosphate <=> Indoleglycerol phosphate + CO2 + H2O (R03508, EC 4.1.1.48). Catalysed by indole-3-glycerol phosphate synthase: C0J29_13660.
Step 5: Indoleglycerol phosphate <=> L-Tryptophan. L-Serine + Indoleglycerol phosphate <=> L-Tryptophan + D-Glyceraldehyde 3-phosphate + H2O (R02722, EC 4.2.1.20). Catalysed by tryptophan synthase alpha chain: C0J29_13670; tryptophan synthase beta chain: trpB (C0J29_13665).

[Reaction sequence 3]
Step 1: Chorismate <=> Prephenate (R01715, EC 5.4.99.5). Catalysed by chorismate mutase: C0J29_25115, C0J29_16000.
Step 2: Prephenate => Phenylpyruvate. Prephenate <=> Phenylpyruvate + H2O + CO2 (R01373, EC 4.2.1.51). Catalysed by prephenate dehydratase: C0J29_29795.
Step 3: Phenylpyruvate <=> L-Phenylalanine. L-Phenylalanine + 2-Oxoglutarate <=> Phenylpyruvate + L-Glutamate (R00694, EC 2.6.1.9). Catalysed by histidinol-phosphate aminotransferase: C0J29_29410, C0J29_05935, C0J29_13600, C0J29_18505.

[Reaction sequence 4]
Step 1: Chorismate <=> Prephenate. Reaction R01715 (C0J29_25115, C0J29_16000), as in step 1 of reaction sequence 3.
Step 2: Prephenate <=> 3-(4-Hydroxyphenyl)pyruvate. Prephenate + NAD+ <=> 3-(4-Hydroxyphenyl)pyruvate + CO2 + NADH + H+ (R01728, EC 1.3.1.12). Catalysed by prephenate dehydrogenase: C0J29_29265.
Step 3: 3-(4-Hydroxyphenyl)pyruvate <=> L-Tyrosine. L-Tyrosine + 2-Oxoglutarate <=> 3-(4-Hydroxyphenyl)pyruvate + L-Glutamate (R00734, EC 2.6.1.9). Catalysed by histidinol-phosphate aminotransferase: C0J29_29410, C0J29_05935, C0J29_13600, C0J29_18505.

[Further reactions]
- L-Arogenate => L-Phenylalanine. L-Arogenate <=> L-Phenylalanine + H2O + CO2 (R00691, EC 4.2.1.51). Catalysed by prephenate dehydratase: C0J29_29795.
- Indoleglycerol phosphate <=> Indole. Indoleglycerol phosphate <=> Indole + D-Glyceraldehyde 3-phosphate (R02340, EC 4.2.1.20). Catalysed by tryptophan synthase alpha chain: C0J29_13670; tryptophan synthase beta chain: trpB.
- Indole => L-Tryptophan. L-Serine + Indole <=> L-Tryptophan + H2O (R00674, EC 4.2.1.20). Catalysed by tryptophan synthase alpha chain: C0J29_13670; tryptophan synthase beta chain: trpB.

Name of this pathway: Phenylalanine, tyrosine and tryptophan biosynthesis - Mycobacterium paragordonae
KEGG pathway mpag00400
Class: Metabolism > Amino acid metabolism
